AGORA2 Ochrobactrum anthropi CTS 325: Naphthalene degradation
Organism: Ochrobactrum anthropi CTS 325
5 reactions and 5 genes.
Reactions are grouped by the subsystem they have in other AGORA2 strains.

1. salicylate,NADH:oxygen oxidoreductase (HSNOOX), EC 1.14.13.1
   4-Hydroxymethylsalicylate + 2 H+ + NADH + O2 => 4-Hydroxymethylcatechol + CO2 + H2O + NAD+  (cytoplasm)
   Genes: WP_010661073.1 or Q7K_RS0118915 or Q7K_RS0116440

2. salicylate,NADH:oxygen oxidoreductase (MCREAOOX), EC 1.14.13.1
   2 H+ + m-Cresotic acid + NADH + O2 => 4-Methylcatechol + CO2 + H2O + NAD+  (cytoplasm)
   Genes: WP_010661073.1 or Q7K_RS0118915 or Q7K_RS0116440

3. Spore photoproduct lyase (EC 4.1.99.-) (NP2MSUCCS)
   2-Methylnaphthalene + Fumarate => Naphthyl-2-methyl-succinic acid  (cytoplasm)
   Genes: WP_010658361.1

4. Acetyl-CoA:acetoacetyl-CoA transferase, alpha subunit (EC 2.8.3.8) (SNCOAT), EC 2.8.3.-
   Naphthyl-2-methyl-succinic acid + Succinyl-CoA <=> Naphthyl-2-methyl-succinyl-CoA + Succinate  (cytoplasm)
   Genes: Q7K_RS0100790 and Q7K_RS0100790

5. salicylate,NADH:oxygen oxidoreductase (SNOOX), EC 1.14.13.1
   3-Methylsalicylate + 2 H+ + NADH + O2 => 3-Methylcatechol + CO2 + H2O + NAD+  (cytoplasm)
   Genes: WP_010661073.1 or Q7K_RS0116440 or Q7K_RS0118915

Genes: WP_010661073.1, Q7K_RS0118915, Q7K_RS0116440, WP_010658361.1, Q7K_RS0100790